Fatty acid metabolism in Origma solitaria

Class: Lipid metabolism. Proteins placed by automatic annotation (unreviewed entries).

Member: palmitoyl-CoA hydrolase (EC 3.1.2.2). Genes: Acot11 (ORISOL_R07659, A0A7K6CRQ9)
  hexadecanoyl-CoA + H2O = hexadecanoate + CoA + H(+) [RHEA:16645]
  tetradecanoyl-CoA + H2O = tetradecanoate + CoA + H(+) [RHEA:40119]
  dodecanoyl-CoA + H2O = dodecanoate + CoA + H(+) [RHEA:30135]
  butanoyl-CoA + H2O = butanoate + CoA + H(+) [RHEA:40111]
Other members. Genes: Tmem189 (ORISOL_R13988, A0A7K6D219)
